A KEGG organism pathway
Organism: Methanocella conradii (Prokaryotes > Archaea > Methanobacteriota > Methanocella)
Genes are placed on KEGG's reference pathway by orthology. The organism may not use every step.

Reactions:
* L-Tyrosine => L-Tyrosyl-tRNA(Tyr). ATP + L-Tyrosine + tRNA(Tyr) <=> AMP + Diphosphate + L-Tyrosyl-tRNA(Tyr) (R02918, EC 6.1.1.1). Catalysed by tyrosyl-tRNA synthetase: tyrS (Mtc_1254).
* L-Alanine => L-Alanyl-tRNA. ATP + L-Alanine + tRNA(Ala) <=> AMP + Diphosphate + L-Alanyl-tRNA (R03038, EC 6.1.1.7). Catalysed by alanyl-tRNA synthetase: alaS (Mtc_0487), Mtc_1722, Mtc_1955.
* L-Arginine => L-Arginyl-tRNA(Arg). ATP + L-Arginine + tRNA(Arg) <=> AMP + Diphosphate + L-Arginyl-tRNA(Arg) (R03646, EC 6.1.1.19). Catalysed by arginyl-tRNA synthetase: argS (Mtc_0138).
* L-Aspartate => L-Aspartyl-tRNA(Asn). ATP + L-Aspartate + tRNA(Asn) <=> AMP + Diphosphate + L-Aspartyl-tRNA(Asn) (R03647, EC 6.1.1.23). Catalysed by nondiscriminating aspartyl-tRNA synthetase: aspS (Mtc_1518).
* L-Asparagine => L-Asparaginyl-tRNA(Asn). ATP + L-Asparagine + tRNA(Asn) <=> AMP + Diphosphate + L-Asparaginyl-tRNA(Asn) (R03648, EC 6.1.1.22). Catalysed by asparaginyl-tRNA synthetase: asnS (Mtc_0810).
* L-Asparaginyl-tRNA(Asn) => L-Aspartyl-tRNA(Asn). L-Asparaginyl-tRNA(Asn) + L-Glutamate + Orthophosphate + ADP <=> L-Aspartyl-tRNA(Asn) + L-Glutamine + ATP + H2O (R04212, EC 6.3.5.6). Catalysed by aspartyl-tRNA(Asn)/glutamyl-tRNA(Gln) amidotransferase subunit A: gatA (Mtc_2207); aspartyl-tRNA(Asn)/glutamyl-tRNA(Gln) amidotransferase subunit B: gatB (Mtc_2208); aspartyl-tRNA(Asn)/glutamyl-tRNA(Gln) amidotransferase subunit C: gatC (Mtc_2206).
* L-Cysteine => L-Cysteinyl-tRNA(Cys). ATP + L-Cysteine + tRNA(Cys) <=> AMP + Diphosphate + L-Cysteinyl-tRNA(Cys) (R03650, EC 6.1.1.16). Catalysed by cysteinyl-tRNA synthetase: cysS (Mtc_1771).
* Glutaminyl-tRNA => L-Glutamyl-tRNA(Gln). Glutaminyl-tRNA + L-Glutamate + Orthophosphate + ADP <=> L-Glutamyl-tRNA(Gln) + L-Glutamine + ATP + H2O (R03905, EC 6.3.5.7). Catalysed by aspartyl-tRNA(Asn)/glutamyl-tRNA(Gln) amidotransferase subunit A: gatA; aspartyl-tRNA(Asn)/glutamyl-tRNA(Gln) amidotransferase subunit B: gatB; aspartyl-tRNA(Asn)/glutamyl-tRNA(Gln) amidotransferase subunit C: gatC; glutamyl-tRNA(Gln) amidotransferase subunit E: gatE (Mtc_0523); glutamyl-tRNA(Gln) amidotransferase subunit D: gatD (Mtc_0524).
* Glycine => Glycyl-tRNA(Gly). ATP + Glycine + tRNA(Gly) <=> AMP + Diphosphate + Glycyl-tRNA(Gly) (R03654, EC 6.1.1.14). Catalysed by glycyl-tRNA synthetase: glyS (Mtc_1082).
* L-Histidine => L-Histidyl-tRNA(His). ATP + L-Histidine + tRNA(His) <=> AMP + Diphosphate + L-Histidyl-tRNA(His) (R03655, EC 6.1.1.21). Catalysed by histidyl-tRNA synthetase: hisS (Mtc_2357).
* L-Isoleucine => L-Isoleucyl-tRNA(Ile). ATP + L-Isoleucine + tRNA(Ile) <=> AMP + Diphosphate + L-Isoleucyl-tRNA(Ile) (R03656, EC 6.1.1.5). Catalysed by isoleucyl-tRNA synthetase: ileS (Mtc_0362).
* L-Leucine => L-Leucyl-tRNA. ATP + L-Leucine + tRNA(Leu) <=> AMP + Diphosphate + L-Leucyl-tRNA (R03657, EC 6.1.1.4). Catalysed by leucyl-tRNA synthetase: leuS (Mtc_2296).
* L-Lysine => L-Lysyl-tRNA. ATP + L-Lysine + tRNA(Lys) <=> AMP + Diphosphate + L-Lysyl-tRNA (R03658, EC 6.1.1.6). Catalysed by lysyl-tRNA synthetase, class I: lysS (Mtc_0654).
* L-Methionine => L-Methionyl-tRNA. ATP + L-Methionine + tRNA(Met) <=> AMP + Diphosphate + L-Methionyl-tRNA (R03659, EC 6.1.1.10). Catalysed by methionyl-tRNA synthetase: metG (Mtc_1943).
* L-Phenylalanine => L-Phenylalanyl-tRNA(Phe). ATP + L-Phenylalanine + tRNA(Phe) <=> AMP + Diphosphate + L-Phenylalanyl-tRNA(Phe) (R03660, EC 6.1.1.20). Catalysed by phenylalanyl-tRNA synthetase alpha chain: pheS (Mtc_1789); phenylalanyl-tRNA synthetase beta chain: pheT (Mtc_1788).
* L-Proline => L-Prolyl-tRNA(Pro). ATP + L-Proline + tRNA(Pro) <=> AMP + Diphosphate + L-Prolyl-tRNA(Pro) (R03661, EC 6.1.1.15). Catalysed by prolyl-tRNA synthetase: proS (Mtc_2272).
* L-Serine => L-Seryl-tRNA(Ser). ATP + L-Serine + tRNA(Ser) <=> AMP + Diphosphate + L-Seryl-tRNA(Ser) (R03662, EC 6.1.1.11). Catalysed by seryl-tRNA synthetase: serS (Mtc_2365).
* L-Threonine => L-Threonyl-tRNA(Thr). ATP + L-Threonine + tRNA(Thr) <=> AMP + Diphosphate + L-Threonyl-tRNA(Thr) (R03663, EC 6.1.1.3). Catalysed by threonyl-tRNA synthetase: thrS-2 (Mtc_0704), thrS-1 (Mtc_0248).
* L-Tryptophan => L-Tryptophanyl-tRNA(Trp). ATP + L-Tryptophan + tRNA(Trp) <=> AMP + Diphosphate + L-Tryptophanyl-tRNA(Trp) (R03664, EC 6.1.1.2). Catalysed by tryptophanyl-tRNA synthetase: trpS (Mtc_1790).
* L-Valine => L-Valyl-tRNA(Val). ATP + L-Valine + tRNA(Val) <=> AMP + Diphosphate + L-Valyl-tRNA(Val) (R03665, EC 6.1.1.9). Catalysed by valyl-tRNA synthetase: valS (Mtc_1018).
* L-Aspartate => L-Aspartyl-tRNA(Asp). tRNA(Asp) + L-Aspartate + ATP <=> L-Aspartyl-tRNA(Asp) + Diphosphate + AMP (R05577, EC 6.1.1.23). Catalysed by nondiscriminating aspartyl-tRNA synthetase: aspS.
* L-Glutamate => L-Glutamyl-tRNA(Glu). tRNA(Glu) + L-Glutamate + ATP <=> L-Glutamyl-tRNA(Glu) + Diphosphate + AMP (R05578, EC 6.1.1.17). Catalysed by glutamyl-tRNA synthetase: gltX (Mtc_2287).
* L-Serine => L-Seryl-tRNA(Sec). ATP + L-Serine + tRNA(Sec) <=> AMP + Diphosphate + L-Seryl-tRNA(Sec) (R08218, EC 6.1.1.11). Catalysed by seryl-tRNA synthetase: serS.
* O-Phospho-L-serine => O-Phosphoseryl-tRNA(Cys). O-Phospho-L-serine + tRNA(Cys) + ATP <=> O-Phosphoseryl-tRNA(Cys) + Diphosphate + AMP (R08576, EC 6.1.1.27). Catalysed by O-phosphoseryl-tRNA synthetase: Mtc_1161.
* O-Phosphoseryl-tRNA(Cys) => L-Cysteinyl-tRNA(Cys). O-Phosphoseryl-tRNA(Cys) + Hydrogen sulfide <=> L-Cysteinyl-tRNA(Cys) + Orthophosphate (R08577, EC 2.5.1.73). Catalysed by Sep-tRNA:Cys-tRNA synthetase: Mtc_1599, Mtc_2256.

Other genes on the map:
* Mtc_t44: tRNA-Ala [K14218]
* Mtc_t01: tRNA-Ala [K14218]
* Mtc_t27: tRNA-Ala [K14218]
* Mtc_t08: tRNA-Ala [K14218]
* Mtc_t47: tRNA-Arg [K14219]
* Mtc_t06: tRNA-Arg [K14219]
* Mtc_t10: tRNA-Arg [K14219]
* Mtc_t14: tRNA-Arg [K14219]
* Mtc_t03: tRNA-Arg [K14219]
* Mtc_t32: tRNA-Asn [K14220]
* Mtc_t18: tRNA-Asp [K14221]
* Mtc_t20: tRNA-OTHER [K14222]
* Mtc_t25: tRNA-Cys [K14222]
* Mtc_t26: tRNA-Cys [K14222]
* Mtc_t36: tRNA-Gln [K14223]
* Mtc_t29: tRNA-Gln [K14223]
* Mtc_t22: tRNA-Glu [K14224]
* Mtc_t42: tRNA-Glu [K14224]
* Mtc_t05: tRNA-Gly [K14225]
* Mtc_t21: tRNA-Gly [K14225]
* Mtc_t33: tRNA-Gly [K14225]
* Mtc_t04: tRNA-His [K14226]
* Mtc_t23: tRNA-Leu [K14228]
* Mtc_t15: tRNA-Leu [K14228]
* Mtc_t37: tRNA-Leu [K14228]
* Mtc_t16: tRNA-Leu [K14228]
* Mtc_t45: tRNA-Leu [K14228]
* Mtc_t12: tRNA-Lys [K14229]
* Mtc_t38: tRNA-Lys [K14229]
* Mtc_t02: tRNA-Met [K14230]
* Mtc_t13: tRNA-Met [K14230]
* Mtc_t31: tRNA-Met [K14230]
* Mtc_t30: tRNA-Phe [K14231]
* Mtc_t43: tRNA-Pro [K14232]
* Mtc_t48: tRNA-Pro [K14232]
* Mtc_t07: tRNA-Pro [K14232]
* Mtc_t17: tRNA-Ser [K14233]
* Mtc_t34: tRNA-Ser [K14233]
* Mtc_t40: tRNA-Ser [K14233]
* Mtc_t41: tRNA-Ser [K14233]
* Mtc_t11: tRNA-Thr [K14234]
* Mtc_t35: tRNA-Thr [K14234]
* Mtc_t09: tRNA-Thr [K14234]
* Mtc_t28: tRNA-Thr [K14234]
* Mtc_t46: tRNA-Trp [K14235]
* Mtc_t24: tRNA-Val [K14237]
* Mtc_t39: tRNA-Val [K14237]
* Mtc_t49: tRNA-Val [K14237]

Name of this pathway: Aminoacyl-tRNA biosynthesis - Methanocella conradii
KEGG pathway mez00970
Class: Genetic Information Processing > Translation
